Organism: Lysobacter capsici AZ78. Proteins placed by automatic annotation (unreviewed entries).

Member: D-alanine--D-alanine ligase (EC 6.3.2.4). Genes: ddl (AZ78_4256, A0A108UCI2)
  2 D-alanine + ATP = D-alanyl-D-alanine + ADP + phosphate + H(+) [RHEA:11224]
Member: UDP-N-acetylmuramate dehydrogenase (EC 1.3.1.98). Genes: murB (AZ78_4929, A0A108U483)
  UDP-N-acetyl-alpha-D-muramate + NADP(+) = UDP-N-acetyl-3-O-(1-carboxyvinyl)-alpha-D-glucosamine + NADPH + H(+) [RHEA:12248]
Member: UDP-N-acetylmuramoyl-L-alanine--D-glutamate ligase (EC 6.3.2.9); UDP-N-acetylmuramoyl-L-alanine--L-glutamate ligase (EC 6.3.2.53). Genes: murD2 (AZ78_1645, A0A108U7Q3)
  UDP-N-acetyl-alpha-D-muramoyl-L-alanine + D-glutamate + ATP = UDP-N-acetyl-alpha-D-muramoyl-L-alanyl-D-glutamate + ADP + phosphate + H(+) [RHEA:16429]
  UDP-N-acetyl-alpha-D-muramoyl-L-alanine + L-glutamate + ATP = UDP-N-acetyl-alpha-D-muramoyl-L-alanyl-L-glutamate + ADP + phosphate + H(+) [RHEA:58816]
Member: UDP-N-acetylglucosamine 1-carboxyvinyltransferase (EC 2.5.1.7). Genes: murA (AZ78_1744, A0A108U7W7)
  phosphoenolpyruvate + UDP-N-acetyl-alpha-D-glucosamine = UDP-N-acetyl-3-O-(1-carboxyvinyl)-alpha-D-glucosamine + phosphate [RHEA:18681]
Member: UDP-N-acetylmuramate--L-alanine ligase (EC 6.3.2.8). Genes: murC (AZ78_4255, A0A120AHT5)
  UDP-N-acetyl-alpha-D-muramate + L-alanine + ATP = UDP-N-acetyl-alpha-D-muramoyl-L-alanine + ADP + phosphate + H(+) [RHEA:23372]
Member: UDP-N-acetylmuramoyl-L-alanyl-D-glutamate--2,6-diaminopimelate ligase (EC 6.3.2.13). Genes: murE (AZ78_4249, A0A108UCN8)
  UDP-N-acetyl-alpha-D-muramoyl-L-alanyl-D-glutamate + meso-2,6-diaminopimelate + ATP = UDP-N-acetyl-alpha-D-muramoyl-L-alanyl-gamma-D-glutamyl-meso-2,6-diaminopimelate + ADP + phosphate + H(+) [RHEA:23676]
Member: peptidoglycan glycosyltransferase (EC 2.4.99.28). Genes: mtgA (AZ78_1843, A0A108U850), AZ78_4378 (A0A108UD03), ftsW (AZ78_4252, A0A120AHU2), AZ78_2055 (A0A125MMU5), mrdB (AZ78_3863, A0A125MNE5), AZ78_0100 (A0A125U0B1), AZ78_0278 (A0A125U0G9)
  [GlcNAc-(1->4)-Mur2Ac(oyl-L-Ala-gamma-D-Glu-L-Lys-D-Ala-D-Ala)](n)-di-trans,octa-cis-undecaprenyl diphosphate + beta-D-GlcNAc-(1->4)-Mur2Ac(oyl-L-Ala-gamma-D-Glu-L-Lys-D-Ala-D-Ala)-di-trans,octa-cis-undecaprenyl diphosphate = [GlcNAc-(1->4)-Mur2Ac(oyl-L-Ala-gamma-D-Glu-L-Lys-D-Ala-D-Ala)](n+1)-di-trans,octa-cis-undecaprenyl diphosphate + di-trans,octa-cis-undecaprenyl diphosphate + H(+) [RHEA:23708]
Member: UDP-N-acetylmuramoyl-tripeptide--D-alanyl-D-alanine ligase (EC 6.3.2.10). Genes: murF (AZ78_4250, A0A120AHU3)
  D-alanyl-D-alanine + UDP-N-acetyl-alpha-D-muramoyl-L-alanyl-gamma-D-glutamyl-meso-2,6-diaminopimelate + ATP = UDP-N-acetyl-alpha-D-muramoyl-L-alanyl-gamma-D-glutamyl-meso-2,6-diaminopimeloyl-D-alanyl-D-alanine + ADP + phosphate + H(+) [RHEA:28374]
Member: phospho-N-acetylmuramoyl-pentapeptide-transferase (EC 2.7.8.13). Genes: mraY (AZ78_4251, A0A108UD05)
  UDP-N-acetyl-alpha-D-muramoyl-L-alanyl-gamma-D-glutamyl-meso-2,6-diaminopimeloyl-D-alanyl-D-alanine + di-trans,octa-cis-undecaprenyl phosphate = di-trans,octa-cis-undecaprenyl diphospho-N-acetyl-alpha-D-muramoyl-L-alanyl-D-glutamyl-meso-2,6-diaminopimeloyl-D-alanyl-D-alanine + UMP [RHEA:28386]
Member: undecaprenyldiphospho-muramoylpentapeptide beta-N-acetylglucosaminyltransferase (EC 2.4.1.227). Genes: murG (AZ78_4253, A0A120AHT6)
  di-trans,octa-cis-undecaprenyl diphospho-N-acetyl-alpha-D-muramoyl-L-alanyl-D-glutamyl-meso-2,6-diaminopimeloyl-D-alanyl-D-alanine + UDP-N-acetyl-alpha-D-glucosamine = di-trans,octa-cis-undecaprenyl diphospho-[N-acetyl-alpha-D-glucosaminyl-(1->4)]-N-acetyl-alpha-D-muramoyl-L-alanyl-D-glutamyl-meso-2,6-diaminopimeloyl-D-alanyl-D-alanine + UDP + H(+) [RHEA:31227]
Member: UDP-N-acetyl-alpha-D-muramoyl-L-alanyl-L-glutamate epimerase (EC 5.1.1.23). Genes: murL (AZ78_1646, A0A108U7R7)
  UDP-N-acetyl-alpha-D-muramoyl-L-alanyl-L-glutamate + ATP + H2O = UDP-N-acetyl-alpha-D-muramoyl-L-alanyl-D-glutamate + AMP + diphosphate + H(+) [RHEA:58812]
Other members. Genes: murJ (AZ78_1152, A0A108U6S9), AZ78_3925 (A0A108UC07), AZ78_3887 (A0A108UC35), ftsI (AZ78_4248, A0A108UCL5), AZ78_4897 (A0A125TZZ6)

Pathway: peptidoglycan biosynthesis (cell wall biogenesis) in Lysobacter capsici AZ78.
